Organism: Flavobacterium fontis. Proteins placed by automatic annotation (unreviewed entries).

Sub-pathway: D-glyceraldehyde 3-phosphate and glycerone phosphate from D-glucose
Step 2 of 4: glucose-6-phosphate isomerase (EC 5.3.1.9). Genes: pgi (SAMN05444377_10356, A0A1M4YCX8)
  alpha-D-glucose 6-phosphate = beta-D-fructose 6-phosphate [RHEA:11816]
Step 3 of 4: 6-phosphofructokinase (EC 2.7.1.11). Genes: pfkA (SAMN05444377_104156, A0A1M4ZEP3)
  beta-D-fructose 6-phosphate + ATP = beta-D-fructose 1,6-bisphosphate + ADP + H(+) [RHEA:16109]
Step 4 of 4: fructose-bisphosphate aldolase (EC 4.1.2.13). Genes: SAMN05444377_102188 (A0A1M4XV58)
  beta-D-fructose 1,6-bisphosphate = D-glyceraldehyde 3-phosphate + dihydroxyacetone phosphate [RHEA:14729]

Sub-pathway: D-glyceraldehyde 3-phosphate from glycerone phosphate
Step 1 of 1: triose-phosphate isomerase (EC 5.3.1.1). Genes: tpiA (SAMN05444377_10665, A0A1M5AGL0)
  D-glyceraldehyde 3-phosphate = dihydroxyacetone phosphate [RHEA:18585]

Sub-pathway: pyruvate from D-glyceraldehyde 3-phosphate
Step 2 of 5: phosphoglycerate kinase (EC 2.7.2.3). Genes: pgk (SAMN05444377_10126, A0A1M4VR46)
  (2R)-3-phosphoglycerate + ATP = (2R)-3-phospho-glyceroyl phosphate + ADP [RHEA:14801]
Step 3 of 5: phosphoglycerate mutase (2,3-diphosphoglycerate-dependent) (EC 5.4.2.11); phosphoglycerate mutase (2,3-diphosphoglycerate-independent) (EC 5.4.2.12). Genes: gpmI (SAMN05444377_10748, A0A1M5AYZ1)
  (2R)-2-phosphoglycerate = (2R)-3-phosphoglycerate [RHEA:15901]
Step 4 of 5: phosphopyruvate hydratase (EC 4.2.1.11). Genes: eno (SAMN05444377_10229, A0A1M4XEV7)
  (2R)-2-phosphoglycerate = phosphoenolpyruvate + H2O [RHEA:10164]
Step 5 of 5: pyruvate kinase (EC 2.7.1.40). Genes: SAMN05444377_10373 (A0A1M4YF23)
  pyruvate + ATP = phosphoenolpyruvate + ADP + H(+) [RHEA:18157]

Pathway: glycolysis (carbohydrate degradation) in Flavobacterium fontis.
